Photosynthesis > photophosphorylation > photosystem II > photosynthetic acclimation > non-photochemical quenching (NPQ) > qE/qZ-type quenching > pH-sensor protein (PsbS)
Triticum dicoccoides, MapMan bin assignment (PLAZA 5.0)

Identifier: 1.1.1.5.3.1.1
Parent bin: Photosynthesis > photophosphorylation > photosystem II > photosynthetic acclimation > non-photochemical quenching (NPQ) > qE/qZ-type quenching

Genes assigned to this bin (2):
- LOC119269736 (photosystem II 22 kDa protein 1, chloroplastic-like)
- LOC119277749 (photosystem II 22 kDa protein 1, chloroplastic-like)
